A KEGG organism pathway
Organism: Pseudothermotoga hypogea (Prokaryotes > Bacteria > Thermotogota > Pseudothermotoga)
The steps and any description are KEGG's general ones. This genome's genes are matched to them by orthology.
Only part of this genome's gene assignments is listed here.

Interactions and regulation (reference wiring, genes placed by orthology):
* Key: -> activation, -| inhibition, => induced expression, =| repressed expression, --- binding, -+- dissociation, ..> indirect effect, -/- lost interaction, ... state change.
* AJ81_10255 [iscS]/AJ81_10265 [iscS] -> AJ81_04265 [moeB]
* AJ81_10255 [iscS]/AJ81_10265 [iscS] -> AJ81_09550 [thiI]

Genes:
* AJ81_10645: thiouridylase [K00566; EC 2.8.1.13]
* AJ81_09550: thiamin biosynthesis protein thiI [K03151; EC 2.8.1.4]
* moaC (AJ81_06275): molybdenum cofactor biosynthesis protein MoaC [K03637; EC 4.6.1.17]
* AJ81_06280: molybdenum cofactor biosynthesis protein MoaA [K03639; EC 4.1.99.22]
* AJ81_01740: molybdenum cofactor biosynthesis protein MoaB [K03831; EC 2.7.7.75]
* AJ81_10255: aminotransferase V [K04487; EC 2.8.1.7]
* AJ81_10265: cysteine desulfarase [K04487; EC 2.8.1.7]
* AJ81_04265: adenylyltransferase [K21029; EC 2.7.7.80]

This pathway is Sulfur relay system - Pseudothermotoga hypogea.
KEGG pathway phy04122
Class: Genetic Information Processing > Folding, sorting and degradation
